L-tryptophan degradation via kynurenine pathway in Polymorphospora rubra

Class: Amino-acid degradation. Proteins placed by automatic annotation (unreviewed entries).

Sub-pathway: L-kynurenine from L-tryptophan
Step 1 of 2: tryptophan 2,3-dioxygenase (EC 1.13.11.11). Genes: kynA_2 (Prubr_59190, A0A810NAN9)
  L-tryptophan + O2 = N-formyl-L-kynurenine [RHEA:24536]
